Dimethylallyl diphosphate biosynthesis in Phytophthora kernoviae

Class: Isoprenoid biosynthesis. Proteins placed by automatic annotation (unreviewed entries).

Other members. Genes: BBO99_00007829 (A0A3R7IK51)
